Organism: Homo sapiens
Evidence: text mining, prediction, high-throughput screens or automatic expansion of pathway diagrams; not curated as such by hand

Text-mined or predicted regulation:
PRDM14 (PR domain zinc finger protein 14) regulates transcription of [this gene product] [PAZAR, DoRothEA confidence D; PMID 20953172]
Transcription factors without a cited paper, each regulates transcription of [this gene product]: CTCF, EGR1, ETS1, HNF4A, MITF [PAZAR, DoRothEA confidence D]; NRF1 [ReMap, DoRothEA confidence D]

Target: MIEF1
Identifier: L0R8F8
Protein name: Mitochondrial ribosome and complex I assembly factor AltMIEF1